Organism: Nonomuraea deserti. Proteins placed by automatic annotation (unreviewed entries).

Other members. Genes: pafA (E1292_36995, A0A4R4UY36)

Pathway: protein pupylation (protein modification) in Nonomuraea deserti.
